EMBL GEMs Caloramator mitchellensis VF08: Valine, leucine, and isoleucine metabolism
Organism: Caloramator mitchellensis VF08
3 reactions and 2 genes.
The model file names no subsystems; reactions are grouped by the subsystem or pathway that their identifiers have in BiGG, VMH, KEGG or MetaCyc, so a group may be only a fragment of its pathway.

reaction | equation | compartment | EC | gene rule | PMID
Isoleucine transaminase | 2-Oxoglutarate + L-Isoleucine ⇌ (S)-3-Methyl-2-oxopentanoate + L-Glutamate | cytosol | 2.6.1.42 | WP_057977240.1 or WP_057979192.1 | -
Leucine transaminase | 2-Oxoglutarate + L-Leucine ⇌ 4-Methyl-2-oxopentanoate + L-Glutamate | cytosol | 2.6.1.67 | WP_057977240.1 or WP_057979192.1 | -
Valine transaminase | 2-Oxoglutarate + L-Valine ⇌ 3-Methyl-2-oxobutanoate + L-Glutamate | cytosol | 2.6.1.6 | WP_057977240.1 or WP_057979192.1 | -